# Aminoacyl-tRNA biosynthesis - Sediminibacterium longum
KEGG pathway slog00970
Organism: Sediminibacterium longum (Prokaryotes > Bacteria > Bacteroidota > Sediminibacterium)
Projected from a reference pathway through KEGG orthologs, so not all of it need apply to this organism.
Only part of this genome's gene assignments is listed here.
Class: Genetic Information Processing > Translation

[Reactions]
  L-Asparagine => L-Asparaginyl-tRNA(Asn). ATP + L-Asparagine + tRNA(Asn) <=> AMP + Diphosphate + L-Asparaginyl-tRNA(Asn) (R03648, EC 6.1.1.22). Catalysed by asparaginyl-tRNA synthetase: asnS (KACHI17_19310).
